UDP-N-acetyl-alpha-D-glucosamine biosynthesis in Marinobacter profundi

Class: Nucleotide-sugar biosynthesis. Proteins placed by automatic annotation (unreviewed entries).

Sub-pathway: UDP-N-acetyl-alpha-D-glucosamine from N-acetyl-alpha-D-glucosamine 1-phosphate
Step 1 of 1: UDP-N-acetylglucosamine diphosphorylase (EC 2.7.7.23); glucosamine-1-phosphate N-acetyltransferase (EC 2.3.1.157). Genes: glmU (CLH61_08445, A0A2G1UL17)
  N-acetyl-alpha-D-glucosamine 1-phosphate + UTP + H(+) = UDP-N-acetyl-alpha-D-glucosamine + diphosphate [RHEA:13509]
  alpha-D-glucosamine 1-phosphate + acetyl-CoA = N-acetyl-alpha-D-glucosamine 1-phosphate + CoA + H(+) [RHEA:13725]
